UMP biosynthesis via de novo pathway in Sphingobium wenxiniae

Class: Pyrimidine metabolism. Proteins placed by automatic annotation (unreviewed entries).

Sub-pathway: (S)-dihydroorotate from bicarbonate
Step 1 of 3: carbamoyl-phosphate synthase (glutamine-hydrolyzing) (EC 6.3.5.5); glutaminase (EC 3.5.1.2). Genes: carA (ATN00_16230, A0A0S3F1T3), carA (IQ35_00407, A0A562KR46)
  hydrogencarbonate + L-glutamine + 2 ATP + H2O = carbamoyl phosphate + L-glutamate + 2 ADP + phosphate + 2 H(+) [RHEA:18633]
  L-glutamine + H2O = L-glutamate + NH4(+) [RHEA:15889]
Step 1 of 3: carbamoyl-phosphate synthase (glutamine-hydrolyzing) (EC 6.3.5.5); carbamoyl-phosphate synthase (ammonia) (EC 6.3.4.16). Genes: carB (ATN00_16220, A0A0S3F1N9), carB (IQ35_00405, A0A562KRB2)
  hydrogencarbonate + L-glutamine + 2 ATP + H2O = carbamoyl phosphate + L-glutamate + 2 ADP + phosphate + 2 H(+) [RHEA:18633]
  hydrogencarbonate + NH4(+) + 2 ATP = carbamoyl phosphate + 2 ADP + phosphate + 2 H(+) [RHEA:18029]
Step 2 of 3: aspartate carbamoyltransferase (EC 2.1.3.2). Genes: pyrB (ATN00_09705, A0A0S3EYU8), pyrB (IQ35_01405, A0A562KIC8)
  carbamoyl phosphate + L-aspartate = N-carbamoyl-L-aspartate + phosphate + H(+) [RHEA:20013]

Sub-pathway: orotate from (S)-dihydroorotate (quinone route)
Step 1 of 1: dihydroorotate dehydrogenase (quinone) (EC 1.3.5.2). Genes: pyrD (ATN00_04085, A0A0S3F417), pyrD (IQ35_02590, A0A562KAZ8)
  (S)-dihydroorotate + a quinone = orotate + a quinol [RHEA:30187]

Sub-pathway: UMP from orotate
Step 1 of 2: orotate phosphoribosyltransferase (EC 2.4.2.10). Genes: pyrE (ATN00_05940, A0A0S3F3V2), pyrE (IQ35_02209, A0A562KD51)
  orotidine 5'-phosphate + diphosphate = orotate + 5-phospho-alpha-D-ribose 1-diphosphate [RHEA:10380]
Step 2 of 2: orotidine-5'-phosphate decarboxylase (EC 4.1.1.23). Genes: pyrF (ATN00_16960, A0A0S3F241), pyrF (IQ35_01784, A0A562KGM7)
  orotidine 5'-phosphate + H(+) = UMP + CO2 [RHEA:11596]
